A KEGG organism pathway
Organism: Tepidibacter aestuarii (Prokaryotes > Bacteria > Clostridia > Tepidibacter)
Derived from the reference map by orthology, which does not show that the pathway is active here.

[Interactions and regulation (reference wiring, genes placed by orthology)]
  Key: -> activation, -| inhibition, => induced expression, =| repressed expression, --- binding, -+- dissociation, ..> indirect effect, -/- lost interaction, ... state change.
  Orthophosphate is linked to T8CH_0984 [phoR] (relation type not given)
  T8CH_0984 [phoR] -> phoP (phosphorylation)
  phoP => T8CH_2728 [ALP]
  T8CH_3553 [vicK] -> walR (phosphorylation)
  Zinc cation/Lead is linked to kinA (relation type not given)
  rpoN => T8CH_2817 [pilA]
  the complex of cheA/T8CH_2554 [cheA] + mcp1 group (mcp1, T8CH_0412 [mcp], T8CH_0519 [mcp], T8CH_0949 [mcp], T8CH_1240 [mcp], T8CH_1250 [mcp], T8CH_1253 [mcp], T8CH_1262 [mcp], T8CH_2092 [mcp], T8CH_2555 [mcp], T8CH_2627 [mcp], T8CH_2806 [mcp], T8CH_2940 [mcp], T8CH_2979 [mcp], T8CH_3047 [mcp], T8CH_3061 [mcp], T8CH_3269 [mcp], T8CH_3551 [mcp]) + cheW/T8CH_2457 [cheW]/T8CH_2556 [cheW] -> cheY; cheB; T8CH_0801 [cheV] (phosphorylation)
  cheB -| mcp1 group (demethylation)
  cheR/T8CH_2557 [cheR] -> mcp1 group (methylation)
  malR => maeB; maeN
  Pyruvate -> pyrS
  pyrS -> pyrR (phosphorylation)
  L-Glutamine is linked to T8CH_2632 [glnK] (relation type not given)
  T8CH_2632 [glnK] -> T8CH_2631 [glnL] (phosphorylation)
  T8CH_2631 [glnL] => glsB
  flgM -| sigD

[Genes]
  T8CH_0984: two-component system, OmpR family, phosphate regulon sensor histidine kinase PhoR [K07636; EC 2.7.13.3]
  phoP (T8CH_0983): two-component response regulator [K07658]
  T8CH_2728: alkaline phosphatase [K01077; EC 3.1.3.1]
  sphX (T8CH_2628): Protein SphX [K02040]
  hag (T8CH_0133): flagellin protein [K02406]
  T8CH_0162: flagellin [K02406]
  sigD (T8CH_2159): RNA polymerase sigma-28 factor (sigma-D) [K02405]
  pomA (T8CH_2180): Chemotaxis protein PomA [K02556]
  T8CH_3553: two-component system, OmpR family, sensor histidine kinase VicK [K07652; EC 2.7.13.3]
  walR (T8CH_3552): two-component response regulator [YycF] [K07668]
  dnaA (T8CH_3503): chromosomal replication initiator informational ATPase [K02313]
  T8CH_3543: zinc D-Ala-D-Ala carboxypeptidase [K07260; EC 3.4.17.14]
  spo0F (T8CH_3185): Sporulation initiation phosphotransferase F [K02490]
  spo0A (T8CH_1095): response regulator, phosphorylated in response to complex YlbF/YmcA/YaaT [K07699]
  malR (T8CH_0378): C4-dicarboxylate response regulator malRR [K11615]
  maeB (T8CH_0379): NADP-dependent malic enzyme (conversion of malate into pyruvate, anabolic) [K00027; EC 1.1.1.38]
  maeB (T8CH_1132): NADP-dependent malic enzyme (conversion of malate into pyruvate, anabolic) [K00027; EC 1.1.1.38]
  maeN (T8CH_0380): Na+/malate symporter [K11616]
  agrB (T8CH_0218): Accessory regulator AgrB [K07813]
  T8CH_0598: accessory gene regulator [K07813]
  agrC (T8CH_0216): Sensor histidine kinase AgrC [K07706; EC 2.7.13.3]
  pyrS (T8CH_0892): sensor histidine kinase PyrS [K27884; EC 2.7.13.3]
  pyrR (T8CH_0893): DNA-binding transcriptional activator PyrR [K27885]
  csrA (T8CH_0132): Translational regulator CsrA [K03563]
  T8CH_2456: two-component system, NarL family, sensor histidine kinase DegS [K07777; EC 2.7.13.3]
  T8CH_1799: glutamine synthetase [K01915; EC 6.3.1.2]
  kinA (T8CH_3278): putative Histidine kinase [K07709; EC 2.7.13.3]
  scoA (T8CH_1476): acetoacetyl CoA-transferase (subunit A) [K01034; EC 2.8.3.8, 2.8.3.9]
  yodS (T8CH_2405): putative oxoacid CoA-transferase [K01034; EC 2.8.3.8, 2.8.3.9]
  yodR (T8CH_1477): putative acyloate-acetoacetate CoA-transferase [K01035; EC 2.8.3.8, 2.8.3.9]
  yodR (T8CH_2404): putative acyloate-acetoacetate CoA-transferase [K01035; EC 2.8.3.8, 2.8.3.9]
  mmgA (T8CH_2395): degradative acetoacetyl-CoA thiolase [K00626; EC 2.3.1.9]
  T8CH_2509: Acetyl-CoA acetyltransferase [K00626; EC 2.3.1.9]
  rpoN (T8CH_2572): putative RNA polymerase sigma-54 factor [K03092]
  T8CH_2817: Prepilin-type N-terminal cleavage/methylation domain-containing protein [K02650]
  T8CH_1484: putative Periplasmic [NiFeSe] hydrogenase small subunit [K06282; EC 1.12.99.6]
  T8CH_1485: putative Periplasmic [NiFeSe] hydrogenase small subunit [K06282; EC 1.12.99.6]
  T8CH_1486: putative Periplasmic [NiFeSe] hydrogenase small subunit [K06282; EC 1.12.99.6]
  T8CH_2090: Hydrogenase small subunit [K06282; EC 1.12.99.6]
  T8CH_1487: Periplasmic [NiFeSe] hydrogenase large subunit [K06281; EC 1.12.99.6]
  T8CH_2089: Hydrogenase large subunit [K06281; EC 1.12.99.6]
  cheR (T8CH_1895): methyl-accepting chemotaxis proteins (MCPs) methyltransferase [K00575; EC 2.1.1.80]
  T8CH_2557: chemotaxis protein methyltransferase CheR [K00575; EC 2.1.1.80]
  T8CH_0412: Methyl-accepting chemotaxis protein [K03406]
  T8CH_0519: methyl-accepting chemotaxis protein [K03406]
  mcp1 (T8CH_0719): Methyl-accepting chemotaxis protein 1 [K03406]
  T8CH_0949: methyl-accepting chemotaxis protein [K03406]
  T8CH_1240: methyl-accepting chemotaxis protein [K03406]
  T8CH_1250: Histidine kinase [K03406]
  T8CH_1253: methyl-accepting chemotaxis protein [K03406]
  T8CH_1262: methyl-accepting chemotaxis protein [K03406]
  T8CH_2092: methyl-accepting chemotaxis protein [K03406]
  T8CH_2555: methyl-accepting chemotaxis protein [K03406]
  T8CH_2627: methyl-accepting chemotaxis protein [K03406]
  T8CH_2806: methyl-accepting chemotaxis protein [K03406]
  T8CH_2940: methyl-accepting chemotaxis protein [K03406]
  T8CH_2979: methyl-accepting chemotaxis protein [K03406]
  T8CH_3047: methyl-accepting chemotaxis protein [K03406]
  T8CH_3061: methyl-accepting chemotaxis protein [K03406]
  T8CH_3269: methyl-accepting chemotaxis protein [K03406]
  T8CH_3551: methyl-accepting chemotaxis protein [K03406]
  cheW (T8CH_2163): Positive regulator of CheA protein activity (CheW) [K03408]
  T8CH_2457: purine-binding chemotaxis protein CheW [K03408]
  T8CH_2556: Purine-binding chemotaxis protein CheW [K03408]
  cheA (T8CH_2164): chemotactic two-component sensor histidine kinase [K03407; EC 2.7.13.3]
  T8CH_2554: Stage 0 sporulation protein [K03407; EC 2.7.13.3]
  cheY (T8CH_0198): regulator of chemotaxis and motility [K03413]
  cheY (T8CH_2175): regulator of chemotaxis and motility [K03413]
  cheB (T8CH_2165): methyl-accepting chemotaxis proteins (MCP)-glutamate methylesterase [K03412; EC 3.1.1.61, 3.5.1.44]
  cheB (T8CH_2553): Protein-glutamate methylesterase/protein-glutamine glutaminase 1 [K03412; EC 3.1.1.61, 3.5.1.44]
  T8CH_0801: two-component system, chemotaxis family, chemotaxis protein CheV [K03415]
  T8CH_2546: CRP-like cAMP-binding protein [K10914]
  T8CH_2632: two-component system, sensor histidine kinase YcbA [K07717; EC 2.7.13.3]
  T8CH_2631: two-component system, response regulator YcbB [K07719]
  glsB (T8CH_0553): L-glutamine amidohydrolase; glutaminase [K01425; EC 3.5.1.2]
  T8CH_2757: two-component system, response regulator YesN [K07720]
  mnaA (T8CH_3158): UDP-N-acetylmannosamine 2-epimerase [K01791; EC 5.1.3.14]
  flgM (T8CH_0127): anti-sigma factor repressor of sigma(D)-dependent transcription [K02398]

The pathway described above: Two-component system - Tepidibacter aestuarii
KEGG pathway teb02020
Class: Environmental Information Processing > Signal transduction
